Organism: Natrarchaeobaculum sulfurireducens. Proteins placed by automatic annotation (unreviewed entries).

Member: geranylgeranylglycerol-phosphate geranylgeranyltransferase (EC 2.5.1.42). Genes: AArcMg_1437 (A0A346PPK6)
  sn-3-O-(geranylgeranyl)glycerol 1-phosphate + (2E,6E,10E)-geranylgeranyl diphosphate = 2,3-bis-O-(geranylgeranyl)-sn-glycerol 1-phosphate + diphosphate [RHEA:18109]
Member: sn-glycerol-1-phosphate dehydrogenase (EC 1.1.1.261). Genes: egsA (AArcMg_1531, A0A346PFY4)
  sn-glycerol 1-phosphate + NAD(+) = dihydroxyacetone phosphate + NADH + H(+) [RHEA:21412]
  sn-glycerol 1-phosphate + NADP(+) = dihydroxyacetone phosphate + NADPH + H(+) [RHEA:21416]
Member: phosphoglycerol geranylgeranyltransferase (EC 2.5.1.41). Genes: AArcMg_0535 (A0A346PM13)
  sn-glycerol 1-phosphate + (2E,6E,10E)-geranylgeranyl diphosphate = sn-3-O-(geranylgeranyl)glycerol 1-phosphate + diphosphate [RHEA:23404]
Member: CDP-2,3-bis-(O-geranylgeranyl)-sn-glycerol synthase (EC 2.7.7.67). Genes: carS (AArcMg_2879, A0A346PTM3)
  2,3-bis-O-(geranylgeranyl)-sn-glycerol 1-phosphate + CTP + H(+) = CDP-2,3-bis-O-(geranylgeranyl)-sn-glycerol + diphosphate [RHEA:25690]

Pathway: glycerophospholipid metabolism (membrane lipid metabolism) in Natrarchaeobaculum sulfurireducens.
